Organism: Larkinella rosea. Proteins placed by automatic annotation (unreviewed entries).

Member: anhydro-N-acetylmuramic acid kinase (EC 2.7.1.170). Genes: anmK (EHT25_09665, A0A3P1BRS0)
  1,6-anhydro-N-acetyl-beta-muramate + ATP + H2O = N-acetyl-D-muramate 6-phosphate + ADP + H(+) [RHEA:24952]

Pathway: peptidoglycan recycling (cell wall biogenesis) in Larkinella rosea.
